MapMan bin: Redox homeostasis > thiol-based redox regulation > thioredoxin reductase activities > NADPH-dependent thioredoxin reductase
Species: Oropetium thomaeum
Database: MapMan bin assignment (PLAZA 5.0)
Identifier: 10.4.1.1
Parent bin: Redox homeostasis > thiol-based redox regulation > thioredoxin reductase activities

Genes assigned to this bin (3):
- Ot_Chr1_g19255
- Ot_Chr2_gn32380
- Ot_Chr7_g10325
